# Quorum sensing - Candidatus Thiodictyon syntrophicum
KEGG pathway tsy02024
Organism: Candidatus Thiodictyon syntrophicum (Prokaryotes > Bacteria > other Gammaproteobacteria > Thiodictyon)
The steps and any description are KEGG's general ones. This genome's genes are matched to them by orthology.
Class: Cellular Processes > Cellular community - prokaryotes

Quorum sensing (QS) is a regulatory system that allows bacteria to share information about cell density and adjust gene expression accordingly. All QS bacteria produce and release chemical signal molecules called autoinducers (AIs) that increase in concentration as a function of cell density. The most commonly studied AIs belong to one of the following three categories: acylated homoserine lactones, also referred to as AI-1, used by Gram-negative bacteria; peptide signals, used by Gram-positive bacteria; and AI-2, used by both Gram-negative and Gram-positive bacteria. QS can be divided into at least 4 steps: production of AIs by the bacterial cell; release of AIs, either actively or passively, into the surrounding environment; recognition of AIs by specific receptors; and leading to changes in gene regulation once they exceed a threshold concentration. The processes controlled by QS include virulence, competence, conjugation, antibiotic production, motility, sporulation, and biofilm formation.

Interactions and regulation (reference wiring, genes placed by orthology)
Key: -> activation, -| inhibition, => induced expression, =| repressed expression, --- binding, -+- dissociation, ..> indirect effect, -/- lost interaction, ... state change.
THSYN_08945 [cqsA] is linked to THSYN_08950 [cqsS] via CAI-1
THSYN_26265 [crp] group (THSYN_26265 [crp], THSYN_08155 [crp], THSYN_25620 [crp], THSYN_09320 [crp], THSYN_18825 [crp]) => THSYN_27575 [zur]

Genes
THSYN_08945: hypothetical protein [K10915; EC 2.3.-.-]
THSYN_08950: hypothetical protein [K10916; EC 2.7.13.3, 3.1.3.-]
THSYN_15680: RNA chaperone Hfq [K03666]
THSYN_22145: anthranilate synthase component I [K01657; EC 4.1.3.27]
THSYN_26290: anthranilate/aminodeoxychorismate synthase component II [K01658; EC 4.1.3.27]
THSYN_05935: 3-deoxy-7-phosphoheptulonate synthase [K01626; EC 2.5.1.54]
THSYN_08210: 3-deoxy-7-phosphoheptulonate synthase [K01626; EC 2.5.1.54]
THSYN_08380: two-component system response regulator KdpE [K07667]
THSYN_23115: antibiotic biosynthesis monooxygenase [K11530; EC 5.3.1.32]
THSYN_26960: ABC transporter substrate-binding protein [K01999]
THSYN_19440: branched chain amino acid ABC transporter substrate-binding protein [K01999]
THSYN_19445: branched-chain amino acid ABC transporter permease [K01997]
THSYN_19450: ABC transporter ATP-binding protein [K01998]
THSYN_19455: ABC transporter ATP-binding protein [K01995]
THSYN_30350: ABC transporter ATP-binding protein [K01996]
THSYN_19460: ABC transporter ATP-binding protein [K01996]
THSYN_14975: hypothetical protein [K20276]
THSYN_10860: hypothetical protein [K20276]
THSYN_01850: long-chain fatty acid--CoA ligase [K01897; EC 6.2.1.3]
THSYN_21765: long-chain fatty acid--CoA ligase [K01897; EC 6.2.1.3]
THSYN_26265: transcriptional regulator Crp [K10914]
THSYN_08155: hypothetical protein [K10914]
THSYN_25620: hypothetical protein [K10914]
THSYN_09320: Crp/Fnr family transcriptional regulator [K10914]
THSYN_18825: Crp/Fnr family transcriptional regulator [K10914]
THSYN_27575: transcriptional repressor [K09823]
THSYN_16585: riboflavin biosynthesis protein RibD [K11752; EC 3.5.4.26, 1.1.1.193]
THSYN_30315: hypothetical protein [K11752; EC 3.5.4.26, 1.1.1.193]
THSYN_21685: RND transporter [K18139]
THSYN_13050: peptide ABC transporter substrate-binding protein [K02035]
THSYN_13055: peptide ABC transporter permease [K02033]
THSYN_13060: peptide ABC transporter permease [K02034]
THSYN_25475: ABC transporter ATP-binding protein [K02031, K02032]
THSYN_29055: membrane protein insertase YidC [K03217]
THSYN_05635: preprotein translocase subunit SecE [K03073]
THSYN_24485: preprotein translocase subunit SecG [K03075]
THSYN_23660: preprotein translocase subunit SecY [K03076]
THSYN_28340: preprotein translocase subunit YajC [K03210]
THSYN_03435: preprotein translocase subunit SecA [K03070; EC 7.4.2.8]
THSYN_06465: signal recognition particle-docking protein FtsY [K03110]
THSYN_00120: protein-export chaperone SecB [K03071]
THSYN_15810: signal recognition particle protein [K03106; EC 3.6.5.4]
THSYN_06485: hypothetical protein [K01114; EC 3.1.4.3]

Compounds on the reference map, across all species
Oxygen; Orthophosphate; Sulfate; Succinate semialdehyde; 4-Aminobutanoate; L-Noradrenaline; L-Adrenaline; L-Fucose; N-Butyryl-L-homoserine lactone; N-(3-Oxooctanoyl)homoserine lactone; N-Heptanoylhomoserine lactone; N-(3-Hydroxy-7-cis-tetradecenoyl)homoserine lactone; 2-Heptyl-3-hydroxy-quinolone; AI-2; 3',5'-Cyclic diGMP; CAI-1; N-Acyl-L-homoserine lactone; cis-11-Methyl-2-dodecenoic acid; 2-Heptyl-4(1H)-quinolone; N-(4-Coumaroyl)-L-homoserine lactone; (4S)-4-Hydroxy-5-phosphooxypentane-2,3-dione; N-(3-Hydroxybutanoyl)-L-homoserine lactone; N-Hexanoyl-L-homoserine lactone; N-(3-Oxohexanoyl)-L-homoserine lactone; N-Octanoyl-L-homoserine lactone; N-3-Hydroxyoctanoyl-L-homoserine lactone; N-3-Oxo-dodecanoyl-L-homoserine lactone; cis-2-Dodecenoic acid; AIP-1; CSP; CSP; Blp; SHP2; SHP3; cCF10; iCF10; cAD1; iAD1; ComX pheromone; PhrA pentapeptide; PhrC pentapeptide; PhrE pentapeptide; PhrF pentapeptide; PhrG pentapeptide; PhrH pentapeptide; PhrK pentapeptide; NprX peptide; PapR peptide; AIP-2; AIP-3; AIP-4; AgrD peptide; AgrD1 peptide; GBAP; R-THMF

Related pathways
Flagellar assembly
